Protein biosynthesis > organelle machinery > plastidial ribosome > plastidial ribosome-associated proteins > ribosome biogenesis factor (RsgA)
Chenopodium quinoa, MapMan bin assignment (PLAZA 5.0)

Identifier: 17.7.2.3.4
Parent bin: Protein biosynthesis > organelle machinery > plastidial ribosome > plastidial ribosome-associated proteins

Genes assigned to this bin (3):
- AUR62005602
- AUR62005603
- AUR62024126
